# Glycine, serine and threonine metabolism - Chryseobacterium salivictor
KEGG pathway csal00260
Organism: Chryseobacterium salivictor (Prokaryotes > Bacteria > Bacteroidota > Chryseobacterium)
Projected from a reference pathway through KEGG orthologs, so not all of it need apply to this organism.
Only part of this genome's gene assignments is listed here.
Class: Metabolism > Amino acid metabolism

Glycine cleavage system (module M00621, complete in this genome)
1) Glycine + Lipoylprotein <=> [Protein]-S8-aminomethyldihydrolipoyllysine + CO2 (R03425, EC 1.4.4.2). Catalysed by glycine cleavage system P protein (glycine dehydrogenase): gcvP (NBC122_00143).
2) [Protein]-S8-aminomethyldihydrolipoyllysine + Tetrahydrofolate <=> Dihydrolipoylprotein + 5,10-Methylenetetrahydrofolate + Ammonia (R04125, EC 2.1.2.10). Catalysed by glycine cleavage system T protein (aminomethyltransferase): gcvT (NBC122_00070).
3) Dihydrolipoylprotein => Lipoylprotein. Dihydrolipoylprotein + NAD+ <=> Lipoylprotein + NADH + H+ (R03815, EC 1.8.1.4). Catalysed by dihydrolipoyl dehydrogenase: NBC122_02293, lpd (NBC122_02905).
4) From the substrate of step 2: Glycine + Tetrahydrofolate => Ammonia + 5,10-Methylenetetrahydrofolate. Glycine + Tetrahydrofolate + NAD+ <=> 5,10-Methylenetetrahydrofolate + Ammonia + CO2 + NADH + H+ (R01221, EC 1.4.1.27). Catalysed by glycine cleavage system P protein (glycine dehydrogenase): gcvP; dihydrolipoyl dehydrogenase: NBC122_02293, lpd; glycine cleavage system T protein (aminomethyltransferase): gcvT; glycine cleavage system H protein: gcvH (NBC122_01436).

Cysteine biosynthesis, homocysteine + serine => cysteine (module M00338, complete in this genome)
1) L-Serine + L-Homocysteine => L-Cystathionine. L-Serine + L-Homocysteine <=> L-Cystathionine + H2O (R01290, EC 4.2.1.22). Catalysed by cystathionine beta-synthase: cbs_1 (NBC122_01781), cbs_2 (NBC122_02404).
2) L-Cystathionine <=> L-Cysteine. L-Cystathionine + H2O <=> L-Cysteine + Ammonia + 2-Oxobutanoate (R01001, EC 4.4.1.1). Catalysed by cystathionine gamma-lyase: metC (NBC122_00250).

Threonine biosynthesis, aspartate => homoserine => threonine (module M00018, partly present)
1) L-Aspartate => 4-Phospho-L-aspartate. ATP + L-Aspartate <=> ADP + 4-Phospho-L-aspartate (R00480, EC 2.7.2.4). Catalysed by aspartate kinase: thrA_1 (NBC122_00306); bifunctional aspartokinase / homoserine dehydrogenase 1: thrA_2 (NBC122_00488).
2) 4-Phospho-L-aspartate => L-Aspartate 4-semialdehyde. L-Aspartate 4-semialdehyde + Orthophosphate + NADP+ <=> 4-Phospho-L-aspartate + NADPH + H+ (R02291, EC 1.2.1.11). Catalysed by aspartate-semialdehyde dehydrogenase: asd (NBC122_01122).
3) L-Aspartate 4-semialdehyde <=> L-Homoserine. L-Homoserine + NAD+ <=> L-Aspartate 4-semialdehyde + NADH + H+ (R01773, EC 1.1.1.3). Catalysed by bifunctional aspartokinase / homoserine dehydrogenase 1: thrA_2. Alternatively: L-Homoserine + NADP+ <=> L-Aspartate 4-semialdehyde + NADPH + H+ (R01775, EC 1.1.1.3). Catalysed by bifunctional aspartokinase / homoserine dehydrogenase 1: thrA_2.
4) L-Homoserine => O-Phospho-L-homoserine. Reaction R01771.
5) O-Phospho-L-homoserine => L-Threonine. Reaction R01466.

Serine biosynthesis, glycerate-3P => serine (module M00020, partly present)
1) 3-Phospho-D-glycerate <=> 3-Phosphonooxypyruvate. 3-Phospho-D-glycerate + NAD+ <=> 3-Phosphonooxypyruvate + NADH + H+ (R01513, EC 1.1.1.95). Catalysed by D-3-phosphoglycerate dehydrogenase / 2-oxoglutarate reductase: NBC122_00067, NBC122_00726, NBC122_02898.
2) 3-Phosphonooxypyruvate <=> O-Phospho-L-serine. O-Phospho-L-serine + 2-Oxoglutarate <=> 3-Phosphonooxypyruvate + L-Glutamate (R04173, EC 2.6.1.52). Catalysed by phosphoserine aminotransferase: serC (NBC122_02897).
3) O-Phospho-L-serine => L-Serine. Reaction R00582.

Further reactions
- Glycine <=> L-Serine. 5,10-Methylenetetrahydrofolate + Glycine + H2O <=> Tetrahydrofolate + L-Serine (R00945, EC 2.1.2.1). Catalysed by glycine hydroxymethyltransferase: glyA (NBC122_01528).
- L-Serine => Pyruvate. L-Serine <=> Pyruvate + Ammonia (R00220, EC 4.3.1.17). Catalysed by L-serine dehydratase: tdcG (NBC122_02132).
- L-Threonine <=> Glycine. L-Threonine <=> Glycine + Acetaldehyde (R00751, EC 4.1.2.48). Catalysed by threonine aldolase: ltaE (NBC122_01089).
- Glycine <=> L-2-Amino-3-oxobutanoic acid. Acetyl-CoA + Glycine <=> CoA + L-2-Amino-3-oxobutanoic acid (R00371, EC 2.3.1.29). Catalysed by glycine C-acetyltransferase: kbl_1 (NBC122_02403), kbl_2 (NBC122_02662).
- Glycine <=> L-Allothreonine. L-Allothreonine <=> Glycine + Acetaldehyde (R06171, EC 4.1.2.48). Catalysed by threonine aldolase: ltaE.
- L-Serine => L-Cysteine. L-Serine + Hydrogen sulfide <=> L-Cysteine + H2O (R00891, EC 4.2.1.22). Catalysed by cystathionine beta-synthase: cbs_1, cbs_2.
- L-Serine => Phosphatidylserine. CDP-diacylglycerol + L-Serine <=> CMP + Phosphatidylserine (R01800, EC 2.7.8.8). Catalysed by CDP-diacylglycerol---serine O-phosphatidyltransferase: NBC122_01759.
- L-Serine => L-Tryptophan. L-Serine + Indoleglycerol phosphate <=> L-Tryptophan + D-Glyceraldehyde 3-phosphate + H2O (R02722, EC 4.2.1.20). Catalysed by tryptophan synthase alpha chain: trpA (NBC122_02111); tryptophan synthase beta chain: trpB (NBC122_02109).
- 2-Phospho-D-glycerate <=> 3-Phospho-D-glycerate (R01518, EC 5.4.2.11, 5.4.2.12). Catalysed by 2,3-bisphosphoglycerate-dependent phosphoglycerate mutase: gpmA_2 (NBC122_01800); 2,3-bisphosphoglycerate-independent phosphoglycerate mutase: gpmI (NBC122_02425).

Modules complete in this genome
- Cysteine biosynthesis, homocysteine + serine => cysteine (M00338)
- Glycine cleavage system (M00621)
